Solute transport > carrier-mediated transport > OPT family > iron chelator transporter (YSL)
Helianthus annuus, MapMan bin assignment (PLAZA 5.0)

Identifier: 24.2.10.1
Parent bin: Solute transport > carrier-mediated transport > OPT family

Genes assigned to this bin (17):
- HanXRQChr15g0486501
- HanXRQChr04g0110191
- HanXRQChr08g0208621
- HanXRQChr08g0225641
- HanXRQChr15g0486981
- HanXRQChr06g0171461
- HanXRQChr09g0258961
- HanXRQChr06g0166811
- HanXRQChr17g0534731
- HanXRQChr15g0486491
- HanXRQChr16g0532661
- HanXRQChr07g0192151
- HanXRQChr09g0256431
- HanXRQChr06g0172021
- HanXRQChr17g0551541
- HanXRQChr15g0485841
- HanXRQChr04g0111751
